# Protein modification > glycosylation > N-linked glycosylation > dolichol-phosphate-linked oligosaccharide precursor assembly > ALG13-ALG14 UDP-N-acetylglucosamine transferase heterodimer > catalytic component ALG13

Organism: Panicum hallii
Source: MapMan bin assignment (PLAZA 5.0)

Genes assigned to this bin (2):
- Pahal.1G179700
- Pahal.7G092400

Identifier: 18.1.1.4.2.1
Parent bin: Protein modification > glycosylation > N-linked glycosylation > dolichol-phosphate-linked oligosaccharide precursor assembly > ALG13-ALG14 UDP-N-acetylglucosamine transferase heterodimer
